Sec pathway in Sandaracinobacteroides saxicola M6

Genome GCF_014117445.1 (Alphaproteobacteria); 8 of 9 orthologous groups present.

- SecA, Preprotein translocase subunit SecA (COG0653): H3309_RS01245 (WP_182296782.1, 928 aa)
- SecB, Preprotein translocase subunit SecB (COG1952): H3309_RS08120 (WP_182298281.1, 169 aa)
- SecE, Preprotein translocase subunit SecE (COG0690): H3309_RS08630 (WP_182294344.1, 65 aa)
- SecG, Protein translocase subunit SecG (COG1314): H3309_RS05865 (WP_182298525.1, 124 aa)
- SecY, Preprotein translocase subunit SecY (COG0201): H3309_RS01400 (WP_182296830.1, 455 aa)
- Srp, Signal recognition particle GTPase Srp/Ffh (COG0541): H3309_RS03070 (WP_182297321.1, 472 aa)
- FtsY, Signal recognition particle GTPase FtsY (COG0552): H3309_RS11280 (WP_182294805.1, 312 aa)
- YidC, Membrane protein insertase Oxa1/YidC/SpoIIIJ (COG0706): H3309_RS02115 (WP_182297073.1, 599 aa)
Not found in this genome: Oxa1 (COG1422)
